Pathway: O-Antigen nucleotide sugar biosynthesis - Corynebacterium accolens
KEGG pathway cacc00541
Organism: Corynebacterium accolens (Prokaryotes > Bacteria > Actinomycetota > Corynebacterium)
The steps and any description are KEGG's general ones. This genome's genes are matched to them by orthology.
Class: Metabolism > Glycan biosynthesis and metabolism

dTDP-L-Rha biosynthesis, Glc-1P => dTDP-L-Rha (module M00793, complete in this genome):
Step 1: D-Glucose 1-phosphate => dTDP-glucose. dTTP + D-Glucose 1-phosphate <=> Diphosphate + dTDP-glucose (R02328, EC 2.7.7.24). Catalysed by glucose-1-phosphate thymidylyltransferase: rmlA (CACC_01320).
Step 2: dTDP-glucose => dTDP-4-oxo-6-deoxy-D-glucose. dTDP-glucose <=> dTDP-4-oxo-6-deoxy-D-glucose + H2O (R06513, EC 4.2.1.46). Catalysed by dTDP-glucose 4,6-dehydratase: rmlB (CACC_01330).
Step 3: dTDP-4-oxo-6-deoxy-D-glucose <=> dTDP-4-dehydro-beta-L-rhamnose (R06514, EC 5.1.3.13). Catalysed by dTDP-4-dehydrorhamnose 3,5-epimerase/reductase: rfbC (CACC_01325).
Step 4: dTDP-4-dehydro-beta-L-rhamnose => dTDP-L-rhamnose. dTDP-L-rhamnose + NADP+ <=> dTDP-4-dehydro-beta-L-rhamnose + NADPH + H+ (R02777, EC 1.1.1.133). Catalysed by dTDP-4-dehydrorhamnose 3,5-epimerase/reductase: rfbC.

Further reactions:
  UDP-glucose => UDP-glucuronate. UDP-glucose + H2O + 2 NAD+ <=> UDP-glucuronate + 2 NADH + 2 H+ (R00286, EC 1.1.1.22). Catalysed by UDPglucose 6-dehydrogenase: tuaD (CACC_10790).
  D-Mannose 1-phosphate <=> GDP-mannose. GTP + D-Mannose 1-phosphate <=> Diphosphate + GDP-mannose (R00885, EC 2.7.7.13). Catalysed by mannose-1-phosphate guanylyltransferase: hddC (CACC_03385).
  D-Glucose 1-phosphate <=> UDP-glucose. UTP + D-Glucose 1-phosphate <=> Diphosphate + UDP-glucose (R00289, EC 2.7.7.9). Catalysed by UTP--glucose-1-phosphate uridylyltransferase: gtaB (CACC_04195).
  N-Acetyl-alpha-D-glucosamine 1-phosphate => UDP-N-acetyl-alpha-D-glucosamine. UTP + N-Acetyl-alpha-D-glucosamine 1-phosphate <=> Diphosphate + UDP-N-acetyl-alpha-D-glucosamine (R00416, EC 2.7.7.23). Catalysed by bifunctional UDP-N-acetylglucosamine pyrophosphorylase / glucosamine-1-phosphate N-acetyltransferase: glmU (CACC_04455).

Modules complete in this genome:
  dTDP-L-Rha biosynthesis, Glc-1P => dTDP-L-Rha (M00793)
